L-arginine biosynthesis in Saccharomyces cerevisiae

Class: Amino-acid biosynthesis. Proteins placed by automatic annotation (unreviewed entries).

Sub-pathway: L-arginine from L-ornithine and carbamoyl phosphate
Step 3 of 3: argininosuccinate lyase (EC 4.3.2.1). Genes: arg4 (A0A182B5T8)
  2-(N(omega)-L-arginino)succinate = fumarate + L-arginine [RHEA:24020]

Not placed at a step:
Other members. Genes: arg1 (A0A182B5T6)
